# Phototransduction - fly - Drosophila virilis
KEGG pathway dvi04745
Organism: Drosophila virilis (Eukaryotes > Animals > Insects > Diptera)
Genes are placed on KEGG's reference pathway by orthology. The organism may not use every step.
Class: Organismal Systems > Sensory system

Interactions and regulation (reference wiring, genes placed by orthology):
Trpgamma/trp binds inaD.
inaD binds azot group (azot, Eip63F-1, Cam, TpnC25D, 6632995 [CALM]) and trpl.
azot group binds ninaC.
ninaC binds Act57B group (Act57B, Act79B, Act88F, Act87E, Act42A, Act5C).
Plc21C/norpA binds inaD.
Pkc53E/inaC binds inaD.
Arr2 binds ninaC.
CaMKII inhibits Arr2 by phosphorylation.
Arr2 inhibits ninaE.
ninaE activates Gbeta76C/6625184 [GNAQ]/6626215 [GNAQ].
Gbeta76C/6625184 [GNAQ]/6626215 [GNAQ] activates Plc21C/norpA.
Plc21C/norpA activates Diacylglycerol and D-myo-Inositol 1,4,5-trisphosphate.
Diacylglycerol activates Pkc53E/inaC.
Pkc53E/inaC activates Trpgamma/trp by phosphorylation.
D-myo-Inositol 1,4,5-trisphosphate activates Itpr.
Arachidonate activates Trpgamma/trp.
Calcium cation activates Pkc53E/inaC.
Gprk1 inhibits ninaE by phosphorylation.
Calcium cation binds azot group.
Arr2 changes state to Arr2.
Calcium cation acts indirectly on Trpgamma/trp.
rdgC activates ninaE by dephosphorylation.
ninaE binds (3R)-11-cis-3-Hydroxyretinal/(3S)-11-cis-3-Hydroxyretinal.
Gprk1 inhibits ninaE.
ninaE binds (3R)-all-trans-3-Hydroxyretinal/(3S)-all-trans-3-Hydroxyretinal.

Genes:
ninaE (6632504): opsin Rh1 [K13802]
6625184: G protein alpha q subunit isoform X1 [K04634]
6626215: G protein alpha q subunit [K04634]
Gbeta76C (6622923): guanine nucleotide-binding protein subunit beta-2 [K07972]
Plc21C (6628832): 1-phosphatidylinositol 4,5-bisphosphate phosphodiesterase classes I and II isoform X4 [K05858; EC 3.1.4.11]
norpA (6633380): 1-phosphatidylinositol 4,5-bisphosphate phosphodiesterase isoform X1 [K05858; EC 3.1.4.11]
Trpgamma (6627567): transient receptor potential-gamma protein isoform X2 [K04967]
trp (6633024): transient receptor potential protein [K04967]
trpl (6625929): transient-receptor-potential-like protein isoform X1 [K13803]
inaD (6624879): inactivation-no-after-potential D protein [K13804]
Pkc53E (6625036): protein kinase C, brain isozyme isoform X3 [K02677; EC 2.7.11.13]
inaC (6625037): protein kinase C, eye isozyme [K02677; EC 2.7.11.13]
azot (138911330): calmodulin [K02183]
Eip63F-1 (26530952): calcium-binding protein E63-1 isoform X3 [K02183]
Cam (6626229): calmodulin isoform X2 [K02183]
TpnC25D (6627349): troponin C [K02183]
6632995: uncharacterized protein [K02183]
ninaC (6628629): neither inactivation nor afterpotential protein C [K08834; EC 2.7.11.1]
Act57B (116650918): actin-57B [K05692]
Act79B (6623693): actin, larval muscle [K05692]
Act88F (6631018): actin, indirect flight muscle [K05692]
Act87E (6633127): actin-87E [K05692]
Act42A (6635861): actin-42A [K05692]
Act5C (6636049): actin-5C [K05692]
Arr2 (6623458): phosrestin-1 [K13805]
Itpr (6630671): inositol 1,4,5-trisphosphate receptor isoform X2 [K04958]
Gprk1 (6635312): G protein-coupled receptor kinase 1 isoform X2 [K00910; EC 2.7.11.15]
CaMKII (6636205): calcium/calmodulin-dependent protein kinase type II alpha chain isoform X1 [K04515; EC 2.7.11.17]
inaE (6636663): uncharacterized protein inaE isoform X2 [K13806; EC 3.1.1.116]
rdgC (6623070): serine/threonine-protein phosphatase rdgC isoform X3 [K13807; EC 3.1.3.16]
